Prephenate biosynthesis in Streptacidiphilus jiangxiensis

Class: Metabolic intermediate biosynthesis. Proteins placed by automatic annotation (unreviewed entries).

Other members. Genes: SAMN05414137_14714 (A0A1H8APK2)
